Path2Models BMID000000141642: Geraniol degradation
Organism: Naegleria gruberi strain NEG-M
1 reaction and 1 gene.
The model assigns no subsystems; reactions are grouped by the KEGG pathway of their KEGG reaction, so a group may be only a fragment of its pathway. Arrows are two-way because the pipeline did not curate directions.

1. 3-hydroxy-3-(4-methylpent-3-en-1-yl)glutaryl-CoA acetate-lyase (7-methyl-3-oxooct-6-enoyl-CoA-forming) (MNXR56735_i), EC 4.1.3.26, 4.1.3.4
   4 H(+) + acetate + 7-methyl-3-oxooct-6-enoyl-CoA OK <-> 4 H(+) + 3-hydroxy-3-(4-methylpent-3-en-1-yl)glutaryl-CoA(5-)  (intracellular)
   Genes: NAEGRDRAFT_80885